A KEGG organism pathway
Organism: Corynebacterium accolens (Prokaryotes > Bacteria > Actinomycetota > Corynebacterium)
Derived from the reference map by orthology, which does not show that the pathway is active here.

Reactions
* L-Tyrosine <=> 3-(4-Hydroxyphenyl)pyruvate. L-Tyrosine + 2-Oxoglutarate <=> 3-(4-Hydroxyphenyl)pyruvate + L-Glutamate (R00734, EC 2.6.1.9). Catalysed by histidinol-phosphate aminotransferase: pat1 (CACC_00525), pat2 (CACC_00760), hisC (CACC_07995).
* 3-Fumarylpyruvate => Pyruvate + Fumarate. 3-Fumarylpyruvate + H2O <=> Fumarate + Pyruvate (R01085, EC 3.7.1.5). Catalysed by acylpyruvate hydrolase: CACC_04430.
* Succinate semialdehyde => Succinate. Succinate semialdehyde + NAD+ + H2O <=> Succinate + NADH + H+ (R00713, EC 1.2.1.16). Catalysed by succinate-semialdehyde dehydrogenase / glutarate-semialdehyde dehydrogenase: gabD1 (CACC_08740), gabD2 (CACC_10750), gabD3 (CACC_11560).
* Succinate semialdehyde => Succinate. Succinate semialdehyde + NADP+ + H2O <=> Succinate + NADPH + H+ (R00714, EC 1.2.1.16, 1.2.1.79). Catalysed by succinate-semialdehyde dehydrogenase / glutarate-semialdehyde dehydrogenase: gabD1, gabD2, gabD3.
* 3,4-Dihydroxyphenylethyleneglycol <=> 3,4-Dihydroxymandelaldehyde. 3,4-Dihydroxyphenylethyleneglycol + NAD+ <=> 3,4-Dihydroxymandelaldehyde + NADH + H+ (R04880, EC 1.1.1.1). Catalysed by alcohol dehydrogenase, propanol-preferring: adh (CACC_08540).

Name of this pathway: Tyrosine metabolism - Corynebacterium accolens
KEGG pathway cacc00350
Class: Metabolism > Amino acid metabolism
